Organism: Lactuca sativa
Source: LettuceCyc enzyme list, placed on PMN pathways by enzyme name (computationally predicted pathway/genome database)

Reaction steps:
1. glycerone phosphate + NADH + H+ => sn-glycerol 3-phosphate + NAD+ (EC 1.1.1.8)
   enzyme: glycerol 3-phosphate dehydrogenase, encoded by LSAT_1_V5_GN_9_31081, LSAT_1_V5_GN_6_111900, LSAT_1_V5_GN_1_99961, LSAT_1_V5_GN_9_60160, LSAT_1_V5_GN_8_99821, LSAT_1_V5_GN_8_4381, LSAT_1_V5_GN_4_184601
   enzyme: Glycerol-3-phosphate dehydrogenase, encoded by LSAT_1_V5_GN_9_70220, LSAT_1_V5_GN_8_20780
   follows step 2
2. an electron-transfer quinone + sn-glycerol 3-phosphate [in] => an electron-transfer quinol + glycerone phosphate [in] (EC 1.1.5.3; location: inner membrane (sensu Gram-negative Bacteria))
   no enzyme is linked to this step in the database

Genes (9): LSAT_1_V5_GN_9_31081, LSAT_1_V5_GN_6_111900, LSAT_1_V5_GN_1_99961, LSAT_1_V5_GN_9_70220, LSAT_1_V5_GN_9_60160, LSAT_1_V5_GN_8_20780, LSAT_1_V5_GN_8_99821, LSAT_1_V5_GN_8_4381, LSAT_1_V5_GN_4_184601

Pathway name: glycerol-3-phosphate shuttle

Identifier: PWY-6118
Synonyms: G3P shuttle; glycerol-3-P shuttle
Pathway class: Other
Linked pathways: glycerone phosphate -> glycolysis I (from glucose 6-phosphate)
Evidence in the reference record: computational, experimental
References: PMID 2719977

Summary (from the reference record of this pathway):
The rates of oxidation and reduction of NAD and NADH must be balanced for the continuation of both catabolism and anabolism. NADH, produced in the cytosol during glycolysis, need to be oxidized to NAD+. The net NADH oxidation process in the cell occurs primarily via mitochondrial respiration. However, NADH cannot traverse the inner mitochondrial membrane [PMID 16661409]. Therefore, cytosolic reducing equivalents must be transferred to the mitochondria through metabolite shuttles that operate between the two compartments. One such shuttle is the glycerol-3-phosphate shuttle (G3P shuttle). This shuttle involves the combined actions of a cytoplasmic glycerol-3-phosphate dehydrogenase (NAD+) (EC 1.1.1.8) and a FAD-dependent mitochondrial glycerol-3-phosphate dehydrogenase (EC 1.1.5.3). The cytosolic enzyme consumes NADH during the conversion of dihydroxyacetone phosphate to sn-glycerol-3-phosphate, which can pass through the permeable mitochondrial outer membrane. sn-glycerol-3-phosphate is then reoxidized to dihydroxyacetone phosphate at the outer surface of the inner mitochondrial membrane by the mitochondrial FAD-dependent enzyme, which donates the electrons to the mitochondrial quinone pool. The dihydroxyacetone phosphate is subsequently channeled back to the cytosol. The shuttle operates in yeast, animals and plants [PMID 16415206].
